Pathway: Ascorbate and aldarate metabolism - Theropithecus gelada (gelada)
KEGG pathway tge00053
Organism: Theropithecus gelada (gelada) (Eukaryotes > Animals > Mammals > Primates)
Genes are placed on KEGG's reference pathway by orthology. The organism may not use every step.
Class: Metabolism > Carbohydrate metabolism

[Ascorbate biosynthesis, animals, glucose-1P => ascorbate (module M00129, partly present)]
1. D-Glucose 1-phosphate => UDP-glucose. UTP + D-Glucose 1-phosphate <=> Diphosphate + UDP-glucose (R00289, EC 2.7.7.9). Catalysed by UTP--glucose-1-phosphate uridylyltransferase: UGP2 (112605406).
2. UDP-glucose => UDP-glucuronate. UDP-glucose + H2O + 2 NAD+ <=> UDP-glucuronate + 2 NADH + 2 H+ (R00286, EC 1.1.1.22). Catalysed by UDPglucose 6-dehydrogenase: UGDH (112624742).
3. UDP-glucuronate <=> beta-D-Glucuronoside. UDP-glucuronate + ROH <=> UDP + beta-D-Glucuronoside (R01383, EC 2.4.1.17). Catalysed by glucuronosyltransferase: 112614480, 112614481, 112615319, 112624278, 112624279, 112624280, 112624281, 112624282, UGT2B4 (112624284), UGT2A3 (112624285), 112624646, 112624786, 112624823, UGT1A6 (112636116).
4. beta-D-Glucuronoside => D-Glucuronate. H2O + beta-D-Glucuronoside <=> D-Glucuronate + Alcohol (R01478, EC 3.2.1.31). Catalysed by beta-glucuronidase: 112620246, 112620249; klotho: KL (112610884).
5. D-Glucuronate <=> L-Gulonate. L-Gulonate + NADP+ <=> D-Glucuronate + NADPH + H+ (R01481, EC 1.1.1.2). Catalysed by alcohol dehydrogenase (NADP+): AKR1A1 (112623751).
6. L-Gulonate <=> L-Gulono-1,4-lactone. L-Gulono-1,4-lactone + H2O <=> L-Gulonate (R02933, EC 3.1.1.17). Catalysed by gluconolactonase: RGN (112615813).
7. L-Gulono-1,4-lactone => Ascorbate. Reaction R03184 then R00647 or R10053. No gene is listed for this step.

[Further reactions]
  myo-Inositol => D-Glucuronate. myo-Inositol + Oxygen <=> D-Glucuronate + H2O (R01184, EC 1.13.99.1). Catalysed by inositol oxygenase: MIOX (112633204).
  UDP-glucuronate => D-Glucuronate. UDP-glucuronate + H2O <=> UDP + D-Glucuronate (R08615, EC 2.4.1.17). Catalysed by glucuronosyltransferase: 112614480, 112614481, 112615319, 112624278, 112624279, 112624280, 112624281, 112624282, UGT2B4, UGT2A3, 112624646, 112624786, 112624823, UGT1A6.
  D-Glucuronolactone <=> D-Glucarate. D-Glucuronolactone + NAD+ + 2 H2O <=> D-Glucarate + NADH + H+ (R02957, EC 1.2.1.3). Catalysed by aldehyde dehydrogenase (NAD+): ALDH1B1 (112608057), ALDH3A2 (112609860), ALDH2 (112634095); aldehyde dehydrogenase family 9 member A1: ALDH9A1 (112608179); aldehyde dehydrogenase family 7 member A1: ALDH7A1 (112626208).
  2,5-Dioxopentanoate <=> 2-Oxoglutarate. 2,5-Dioxopentanoate + NADP+ + H2O <=> 2-Oxoglutarate + NADPH + H+ (R00264, EC 1.2.1.3). Catalysed by aldehyde dehydrogenase (NAD+): ALDH1B1, ALDH3A2, ALDH2.
